A KEGG organism pathway
Organism: Mogibacterium diversum (Prokaryotes > Bacteria > Clostridia > Mogibacterium)
Genes are placed on KEGG's reference pathway by orthology. The organism may not use every step.

Genes:
* rpsB (C5Q96_00805): 30S ribosomal protein S2 [K02967]
* C5Q96_06190: 30S ribosomal protein S3 [K02982]
* C5Q96_06085: 30S ribosomal protein S4 [K02986]
* C5Q96_06135: 30S ribosomal protein S5 [K02988]
* C5Q96_07595: 30S ribosomal protein S6 [K02990]
* C5Q96_00390: 30S ribosomal protein S7 [K02992]
* C5Q96_06150: 30S ribosomal protein S8 [K02994]
* C5Q96_05080: 30S ribosomal protein S9 [K02996]
* C5Q96_06225: 30S ribosomal protein S10 [K02946]
* C5Q96_06090: 30S ribosomal protein S11 [K02948]
* C5Q96_00385: 30S ribosomal protein S12 [K02950]
* C5Q96_06095: 30S ribosomal protein S13 [K02952]
* C5Q96_06155: type Z 30S ribosomal protein S14 [K02954]
* C5Q96_03230: 30S ribosomal protein S15 [K02956]
* C5Q96_05720: 30S ribosomal protein S16 [K02959]
* C5Q96_06175: 30S ribosomal protein S17 [K02961]
* rpsR (C5Q96_07605): 30S ribosomal protein S18 [K02963]
* C5Q96_06200: 30S ribosomal protein S19 [K02965]
* C5Q96_04685: 30S ribosomal protein S20 [K02968]
* C5Q96_03620: 30S ribosomal protein S21 [K02970]
* C5Q96_00360: 50S ribosomal protein L1 [K02863]
* C5Q96_06205: 50S ribosomal protein L2 [K02886]
* C5Q96_06220: 50S ribosomal protein L3 [K02906]
* C5Q96_06215: 50S ribosomal protein L4 [K02926]
* C5Q96_06160: 50S ribosomal protein L5 [K02931]
* C5Q96_06145: 50S ribosomal protein L6 [K02933]
* C5Q96_00370: 50S ribosomal protein L7/L12 [K02935]
* C5Q96_07425: 50S ribosomal protein L9 [K02939]
* C5Q96_00365: 50S ribosomal protein L10 [K02864]
* rplK (C5Q96_00355): 50S ribosomal protein L11 [K02867]
* C5Q96_05075: 50S ribosomal protein L13 [K02871]
* C5Q96_06170: 50S ribosomal protein L14 [K02874]
* C5Q96_06125: 50S ribosomal protein L15 [K02876]
* C5Q96_06185: 50S ribosomal protein L16 [K02878]
* C5Q96_06075: 50S ribosomal protein L17 [K02879]
* C5Q96_06140: 50S ribosomal protein L18 [K02881]
* rplS (C5Q96_03945): 50S ribosomal protein L19 [K02884]
* C5Q96_03390: 50S ribosomal protein L20 [K02887]
* rplU (C5Q96_02475): 50S ribosomal protein L21 [K02888]
* C5Q96_06195: 50S ribosomal protein L22 [K02890]
* C5Q96_06210: 50S ribosomal protein L23 [K02892]
* rplX (C5Q96_06165): 50S ribosomal protein L24 [K02895]
* C5Q96_02480: 50S ribosomal protein L27 [K02899]
* rpmB (C5Q96_02410): 50S ribosomal protein L28 [K02902]
* C5Q96_06180: 50S ribosomal protein L29 [K02904]
* C5Q96_06130: 50S ribosomal protein L30 [K02907]
* C5Q96_07330: 50S ribosomal protein L31 [K02909]
* C5Q96_02445: 50S ribosomal protein L32 [K02911]
* rpmG (C5Q96_00340): 50S ribosomal protein L33 [K02913]
* C5Q96_07480: 50S ribosomal protein L34 [K02914]
* C5Q96_03395: 50S ribosomal protein L35 [K02916]
* C5Q96_06100: 50S ribosomal protein L36 [K02919]
* C5Q96_01820: 16S ribosomal RNA [K01977]
* C5Q96_01830: 23S ribosomal RNA [K01980]
* rrf (C5Q96_01835): 5S ribosomal RNA [K01985]

The pathway described above: Ribosome - Mogibacterium diversum
KEGG pathway mdv03010
Class: Genetic Information Processing > Translation
